Gut microbiome atlas model msp_0558: Phosphonate and phosphinate metabolism
Organism: unclassified Blautia (metagenomic species pangenome msp_0558)
4 reactions.
The model file names no subsystems; reactions are grouped by the subsystem or pathway that their identifiers have in BiGG, VMH, KEGG or MetaCyc, so a group may be only a fragment of its pathway.

1. CTP:choline-phosphate cytidylyltransferase (rxn01885), EC 2.7.7.15
   CTP + H+ + 2-Trimethylaminoethylphosphonate <=> PPi + CMP-2-trimethylaminoethylphosphonate  (cytosol)

2. (2-Aminoethyl)phosphonate:pyruvate aminotransferase (rxn02900), EC 2.6.1.37
   Pyruvate + Ciliatine <=> L-Alanine + Phosphonoacetaldehyde  (cytosol)

3. 2-Phosphonoacetaldehyde phosphonohydrolase (rxn00537), EC 3.11.1.1
   H2O + Phosphonoacetaldehyde => Phosphate + Acetaldehyde  (cytosol)

4. acetyl-CoA:demethylphosphinothricin N-acetyltransferase (rxn14043), EC 2.3.1.-, 2.3.1.183
   Acetyl-CoA + Demethylphosphinothricin <=> CoA + N-Adpt  (cytosol)